Organism: Xylanibacter ruminicola 23. Proteins placed by automatic annotation (unreviewed entries).

Member: 3-deoxy-8-phosphooctulonate synthase (EC 2.5.1.55). Genes: kdsA_2 (PRU_1626, D5ETG8), kdsA_1 (PRU_0445, D5EXI8)
  D-arabinose 5-phosphate + phosphoenolpyruvate + H2O = 3-deoxy-alpha-D-manno-2-octulosonate-8-phosphate + phosphate [RHEA:14053]
Member: 3-deoxy-manno-octulosonate cytidylyltransferase (EC 2.7.7.38). Genes: kdsB (PRU_1308, D5ESL8)
  3-deoxy-alpha-D-manno-oct-2-ulosonate + CTP = CMP-3-deoxy-beta-D-manno-octulosonate + diphosphate [RHEA:23448]

Pathway: lipopolysaccharide biosynthesis (bacterial outer membrane biogenesis) in Xylanibacter ruminicola 23.
